# Non-homologous end-joining - Sulfitobacter alexandrii
KEGG pathway suam03450
Organism: Sulfitobacter alexandrii (Prokaryotes > Bacteria > Alphaproteobacteria > Sulfitobacter)
Projected from a reference pathway through KEGG orthologs, so not all of it need apply to this organism.
Class: Genetic Information Processing > Replication and repair

Genes
BOO69_18740: Ku protein [K10979]
BOO69_18745: DNA ligase
